Isopentenyl diphosphate biosynthesis via DXP pathway in Corynebacterium liangguodongii

Class: Isoprenoid biosynthesis. Proteins placed by automatic annotation (unreviewed entries).

Sub-pathway: isopentenyl diphosphate from 1-deoxy-D-xylulose 5-phosphate
Step 1 of 6: 1-deoxy-D-xylulose-5-phosphate reductoisomerase (EC 1.1.1.267). Genes: dxr (C3E79_06915, A0A2S0WF03)
  2-C-methyl-D-erythritol 4-phosphate + NADP(+) = 1-deoxy-D-xylulose 5-phosphate + NADPH + H(+) [RHEA:13717]
Step 2 of 6: 2-C-methyl-D-erythritol 4-phosphate cytidylyltransferase (EC 2.7.7.60). Genes: ispD (C3E79_09300, A0A2S0WG29)
  2-C-methyl-D-erythritol 4-phosphate + CTP + H(+) = 4-CDP-2-C-methyl-D-erythritol + diphosphate [RHEA:13429]
Step 3 of 6: 4-(cytidine 5'-diphospho)-2-C-methyl-D-erythritol kinase (EC 2.7.1.148). Genes: ispE (C3E79_03635, A0A2S0WD43)
  4-CDP-2-C-methyl-D-erythritol + ATP = 4-CDP-2-C-methyl-D-erythritol 2-phosphate + ADP + H(+) [RHEA:18437]
Step 4 of 6: 2-C-methyl-D-erythritol 2,4-cyclodiphosphate synthase (EC 4.6.1.12). Genes: ispF (C3E79_09295, A0A2S0WFU5)
  4-CDP-2-C-methyl-D-erythritol 2-phosphate = 2-C-methyl-D-erythritol 2,4-cyclic diphosphate + CMP [RHEA:23864]
Step 5 of 6: (E)-4-hydroxy-3-methylbut-2-enyl-diphosphate synthase (flavodoxin) (EC 1.17.7.3). Genes: ispG (C3E79_06905, A0A2S0WER5)
  (2E)-4-hydroxy-3-methylbut-2-enyl diphosphate + oxidized [flavodoxin] + H2O + 2 H(+) = 2-C-methyl-D-erythritol 2,4-cyclic diphosphate + reduced [flavodoxin] [RHEA:43604]
Step 6 of 6: 4-hydroxy-3-methylbut-2-enyl diphosphate reductase (EC 1.17.7.4). Genes: ispH (C3E79_03945, A0A2S0WDJ6)
  isopentenyl diphosphate + 2 oxidized [2Fe-2S]-[ferredoxin] + H2O = (2E)-4-hydroxy-3-methylbut-2-enyl diphosphate + 2 reduced [2Fe-2S]-[ferredoxin] + 2 H(+) [RHEA:24488]
  dimethylallyl diphosphate + 2 oxidized [2Fe-2S]-[ferredoxin] + H2O = (2E)-4-hydroxy-3-methylbut-2-enyl diphosphate + 2 reduced [2Fe-2S]-[ferredoxin] + 2 H(+) [RHEA:24825]
